L-alanine degradation via transaminase pathway in Aspergillus indologenus CBS 114.80

Class: Amino-acid degradation. Proteins placed by automatic annotation (unreviewed entries).

Other members. Genes: BP00DRAFT_339837 (A0A2V5JCJ4)
